A KEGG organism pathway
Organism: Gigantopelta aegis (peltospirid snail) (Eukaryotes > Animals > other Protostomes > Mollusks)
Genes are placed on KEGG's reference pathway by orthology. The organism may not use every step.

## Reactions
  Malonyl-[acp] methyl ester => 3-Ketoglutaryl-[acp] methyl ester. Malonyl-[acp] methyl ester + Malonyl-[acyl-carrier protein] <=> 3-Ketoglutaryl-[acp] methyl ester + CO2 + Acyl-carrier protein (R10115, EC 2.3.1.179). Catalysed by 3-oxoacyl-[acyl-carrier-protein] synthase II: 121367747.
  Glutaryl-[acp] methyl ester => 3-Ketopimeloyl-[acp] methyl ester. Glutaryl-[acp] methyl ester + Malonyl-[acyl-carrier protein] <=> 3-Ketopimeloyl-[acp] methyl ester + CO2 + Acyl-carrier protein (R10119, EC 2.3.1.179). Catalysed by 3-oxoacyl-[acyl-carrier-protein] synthase II: 121367747.
  Biotin => Biotinyl-5'-AMP. ATP + Biotin <=> Diphosphate + Biotinyl-5'-AMP (R01074, EC 6.3.4.10, 6.3.4.11, 6.3.4.15, 6.3.4.9). Catalysed by biotin---protein ligase: 121372513.
  Biotinyl-5'-AMP => Holo-[carboxylase]. Biotinyl-5'-AMP + Apo-[carboxylase] <=> AMP + Holo-[carboxylase] (R05145, EC 6.3.4.10, 6.3.4.11, 6.3.4.15, 6.3.4.9). Catalysed by biotin---protein ligase: 121372513.

The pathway described above: Biotin metabolism - Gigantopelta aegis (peltospirid snail)
KEGG pathway gae00780
Class: Metabolism > Metabolism of cofactors and vitamins
